SRR22360817_bin.21 (ParkinsonLab/Chicken_microbiome): sucrose degradation IV (sucrose phosphorylase)
Organism: Candidatus Gallimonas intestinavium
5 reactions and 2 genes.

1. alpha-D-Glucose 1-phosphate 1,6-phosphomutase (rxn00704_c0), EC 5.4.2.2, 2.7.5.1
   Glucose-1-phosphate <-> D-glucose-6-phosphate  (cytosol)
   Genes: k141_183335_21877_23436 or k141_37060_6054_7574

2. D-Ribose 1,5-phosphomutase (rxn00778_c0), EC 5.4.2.2, 2.7.5.1
   Ribose 1-phosphate <-> ribose-5-phosphate  (cytosol)
   Genes: k141_183335_21877_23436 or k141_37060_6054_7574

3. alpha-D-Hexose 1-phosphate 1,6-phosphomutase (rxn02379_c0), EC 5.4.2.2, 2.7.5.1
   alpha-D-Hexose 1-phosphate <-> alpha-D-Hexose 6-phosphate  (cytosol)
   Genes: k141_183335_21877_23436 or k141_37060_6054_7574

4. alpha-D-glucose 1,6-phosphomutase (rxn12204_c0), EC 5.4.2.2, 2.7.5.1
   Glucose-1-phosphate <-> beta-D-Glucose 6-phosphate  (cytosol)
   Genes: k141_183335_21877_23436 or k141_37060_6054_7574

5. D-Ribose 1,5-phosphomutase (rxn15115_c0), EC 5.4.2.2, 2.7.5.1
   Ribose 1-phosphate <-> alpha-D-Ribose 5-phosphate  (cytosol)
   Genes: k141_183335_21877_23436 or k141_37060_6054_7574

Genes: k141_183335_21877_23436, k141_37060_6054_7574